# Amino sugar and nucleotide sugar metabolism - Campylobacter cuniculorum
KEGG pathway ccun00520
Organism: Campylobacter cuniculorum (Prokaryotes > Bacteria > Campylobacterota > Campylobacter)
Projected from a reference pathway through KEGG orthologs, so not all of it need apply to this organism.
Class: Metabolism > Glycan biosynthesis and metabolism

[UDP-MurNAc biosynthesis, Fru-6P => UDP-MurNAc (module M00995, complete in this genome)]
1. D-Fructose 6-phosphate => D-Glucosamine 6-phosphate. L-Glutamine + D-Fructose 6-phosphate <=> L-Glutamate + D-Glucosamine 6-phosphate (R00768, EC 2.6.1.16). Catalysed by glutamine---fructose-6-phosphate transaminase (isomerizing): glmS (CCUN_1425).
2. D-Glucosamine 6-phosphate <=> alpha-D-Glucosamine 1-phosphate. alpha-D-Glucosamine 1-phosphate <=> D-Glucosamine 6-phosphate (R02060, EC 5.4.2.10). Catalysed by phosphoglucosamine mutase: glmM (CCUN_1621).
3. alpha-D-Glucosamine 1-phosphate => N-Acetyl-alpha-D-glucosamine 1-phosphate. Acetyl-CoA + alpha-D-Glucosamine 1-phosphate <=> CoA + N-Acetyl-alpha-D-glucosamine 1-phosphate (R05332, EC 2.3.1.157). Catalysed by bifunctional UDP-N-acetylglucosamine pyrophosphorylase / glucosamine-1-phosphate N-acetyltransferase: glmU (CCUN_0814).
4. N-Acetyl-alpha-D-glucosamine 1-phosphate => UDP-N-acetyl-alpha-D-glucosamine. UTP + N-Acetyl-alpha-D-glucosamine 1-phosphate <=> Diphosphate + UDP-N-acetyl-alpha-D-glucosamine (R00416, EC 2.7.7.23). Catalysed by bifunctional UDP-N-acetylglucosamine pyrophosphorylase / glucosamine-1-phosphate N-acetyltransferase: glmU.
5. UDP-N-acetyl-alpha-D-glucosamine => UDP-N-acetyl-3-(1-carboxyvinyl)-D-glucosamine. Phosphoenolpyruvate + UDP-N-acetyl-alpha-D-glucosamine <=> UDP-N-acetyl-3-(1-carboxyvinyl)-D-glucosamine + Orthophosphate (R00660, EC 2.5.1.7). Catalysed by UDP-N-acetylglucosamine 1-carboxyvinyltransferase: murA (CCUN_0985).
6. UDP-N-acetyl-3-(1-carboxyvinyl)-D-glucosamine => UDP-N-acetylmuramate. UDP-N-acetylmuramate + NAD+ <=> UDP-N-acetyl-3-(1-carboxyvinyl)-D-glucosamine + NADH + H+ (R03191, EC 1.3.1.98). Catalysed by UDP-N-acetylmuramate dehydrogenase: murB (CCUN_0239). Alternatively: UDP-N-acetylmuramate + NADP+ <=> UDP-N-acetyl-3-(1-carboxyvinyl)-D-glucosamine + NADPH + H+ (R03192, EC 1.3.1.98). Catalysed by UDP-N-acetylmuramate dehydrogenase: murB.

[UDP-Glc biosynthesis, Glc => UDP-Glc (module M00549, complete in this genome)]
1. alpha-D-Glucose => alpha-D-Glucose 6-phosphate. ATP + alpha-D-Glucose <=> ADP + alpha-D-Glucose 6-phosphate (R01786, EC 2.7.1.2). Catalysed by glucokinase: glk (CCUN_0851).
2. alpha-D-Glucose 6-phosphate <=> D-Glucose 1-phosphate. D-Glucose 1-phosphate <=> alpha-D-Glucose 6-phosphate (R00959, EC 5.4.2.2). Catalysed by phosphomannomutase / phosphoglucomutase: CCUN_0552.
3. D-Glucose 1-phosphate <=> UDP-glucose. UTP + D-Glucose 1-phosphate <=> Diphosphate + UDP-glucose (R00289, EC 2.7.7.9). Catalysed by UTP--glucose-1-phosphate uridylyltransferase: galU (CCUN_0054).

[Further reactions]
- D-Mannose 6-phosphate <=> D-Mannose 1-phosphate (R01818, EC 5.4.2.8). Catalysed by phosphomannomutase / phosphoglucomutase: CCUN_0552.
- UDP-glucose <=> UDP-alpha-D-galactose (R00291, EC 5.1.3.2). Catalysed by UDP-glucose 4-epimerase: CCUN_0648, gne (CCUN_1166).
- alpha-D-Glucose 6-phosphate <=> beta-D-Fructose 6-phosphate (R02740, EC 5.3.1.9). Catalysed by glucose-6-phosphate isomerase: pgi (CCUN_0053), pgiB (CCUN_0852).
- alpha-D-Glucose 6-phosphate <=> D-Fructose 6-phosphate (R13199, EC 5.3.1.9). Catalysed by glucose-6-phosphate isomerase: pgi, pgiB.
- GDP-L-fucose <=> GDP-4-dehydro-6-deoxy-D-mannose. GDP-L-fucose + NADP+ <=> GDP-4-dehydro-6-deoxy-D-mannose + NADPH + H+ (R05692, EC 1.1.1.271). Catalysed by GDP-L-fucose synthase: CCUN_1146, CCUN_1147, CCUN_1149.

[Other genes on the map]
- CCUN_0150: aminotransferase, DegT/DnrJ/EryC1/StrS family [K13017; EC 2.6.1.98]
- pseB (CCUN_0611): UDP-N-acetylglucosamine 4,6-dehydratase [K15894; EC 4.2.1.115]
- pseC (CCUN_0612): UDP-2-acetamido-2,6-dideoxy-beta-L-arabino-hex-4-ulose aminotransferase [K15895; EC 2.6.1.92]
- pseH (CCUN_1343): UDP-4-amino-4,6-dideoxy-beta-L-AltNAc o-acetyltransferase [K15896; EC 2.3.1.202]
- pseG (CCUN_1344): UDP-2,4-diacetamido-2,4, 6-trideoxy-beta-L-altropyranosyl transferase [K15897; EC 3.6.1.57]
- pseI (CCUN_1340): pseudaminic acid synthase [K15898; EC 2.5.1.97]
- pseF (CCUN_0621): CMP-pseudaminic acid synthetase [K15899; EC 2.7.7.81]
- pglF (CCUN_1176): UDP-N-acetylglucosamine C-6 dehydratase [K15912; EC 4.2.1.135]
- pglE (CCUN_1175): UDP-4-amino-4,6-dideoxy-alpha-D-N-acetyl-D-glucosamine transaminase [K15910; EC 2.6.1.34]
- pglD (CCUN_1174): UDP-4-amino-4,6-dideoxy-alpha-D-N-acetyl-D-glucosamine N-acetyltransferase [K15913; EC 2.3.1.203]
- CCUN_1145: aminotransferase, DegT/DnrJ/EryC1/StrS family [K12452, K21131; EC 1.17.1.1, 4.2.1.168]

[Modules complete in this genome]
- UDP-Glc biosynthesis, Glc => UDP-Glc (M00549)
- UDP-GlcNAc biosynthesis, prokaryotes, Fru-6P => UDP-GlcNAc (M00909)
- UDP-MurNAc biosynthesis, Fru-6P => UDP-MurNAc (M00995)
